Protein homeostasis > ubiquitin-proteasome system > membrane-associated protein degradation > chloroplast-associated protein degradation (CHLORAD) > protein retrotranslocase (SP2)
Solanum tuberosum, MapMan bin assignment (PLAZA 5.0)

Identifier: 19.2.4.3.2
Parent bin: Protein homeostasis > ubiquitin-proteasome system > membrane-associated protein degradation > chloroplast-associated protein degradation (CHLORAD)

Genes assigned to this bin (1):
- LOC102580015 (outer envelope protein 80, chloroplastic)
